Lipid metabolism > lipid degradation > sphingolipid degradation > ceramidase activities > alkaline ceramidase (ACER)
Citrus clementina, MapMan bin assignment (PLAZA 5.0)

Identifier: 5.7.5.2.2
Parent bin: Lipid metabolism > lipid degradation > sphingolipid degradation > ceramidase activities

Genes assigned to this bin (2):
- LOC18051041 (alkaline ceramidase)
- LOC18033396 (alkaline ceramidase)
